A KEGG organism pathway
Organism: Agrobacterium radiobacter (Prokaryotes > Bacteria > Alphaproteobacteria > Agrobacterium)
Genes are placed on KEGG's reference pathway by orthology. The organism may not use every step.
Only part of this genome's gene assignments is listed here.

Reactions:
Aminoimidazole ribotide => 4-Amino-2-methyl-5-(phosphooxymethyl)pyrimidine. Aminoimidazole ribotide + S-Adenosyl-L-methionine <=> 4-Amino-2-methyl-5-(phosphooxymethyl)pyrimidine + 5'-Deoxyadenosine + L-Methionine + Formate + CO (R03472, EC 4.1.99.17). Catalysed by phosphomethylpyrimidine synthase: thiC (ACN9MK_11270).
[Enzyme]-cysteine + L-Cysteine => [Enzyme]-S-sulfanylcysteine. [Enzyme]-cysteine + L-Cysteine <=> [Enzyme]-S-sulfanylcysteine + L-Alanine (R07460, EC 2.8.1.7). Catalysed by cysteine desulfurase: ACN9MK_07500.

The pathway described above: Thiamine metabolism - Agrobacterium radiobacter
KEGG pathway arai00730
Class: Metabolism > Metabolism of cofactors and vitamins
